RNA processing > organelle machinery > RNA modification > C-to-U RNA editing
Carpinus fangiana, MapMan bin assignment (PLAZA 5.0)

Identifier: 16.11.3.3
Parent bin: RNA processing > organelle machinery > RNA modification
Child terms with annotated genes: RNA processing > organelle machinery > RNA modification > C-to-U RNA editing > RNA editing factor (MORF) (4); RNA processing > organelle machinery > RNA modification > C-to-U RNA editing > RNA editing factor (ORRM) (5); RNA processing > organelle machinery > RNA modification > C-to-U RNA editing > RNA editing factor (OZ) (4); RNA processing > organelle machinery > RNA modification > C-to-U RNA editing > PPR-type RNA editing factor activities (68); RNA processing > organelle machinery > RNA modification > C-to-U RNA editing > RNA editing co-factor (WTG1) (1)

RNA processing > organelle machinery > RNA modification > C-to-U RNA editing > RNA editing factor (MORF) (4):
Cfa000295 Cfa015432 Cfa014755 Cfa019587

RNA processing > organelle machinery > RNA modification > C-to-U RNA editing > RNA editing factor (ORRM) (5):
Cfa011257, Cfa014996, Cfa017410, Cfa019340, Cfa020468

RNA processing > organelle machinery > RNA modification > C-to-U RNA editing > RNA editing factor (OZ) (4):
Cfa019867 Cfa006600 Cfa019654 Cfa015014

RNA processing > organelle machinery > RNA modification > C-to-U RNA editing > PPR-type RNA editing factor activities (68):
Cfa008261, Cfa006424, Cfa002590, Cfa016850, Cfa016623, Cfa019000, Cfa002538, Cfa010062, Cfa000380, Cfa013145, Cfa010953, Cfa013329, Cfa015369, Cfa014229, Cfa005519, Cfa019772, Cfa003581, Cfa004514, Cfa005509, Cfa018951, Cfa021238, Cfa020801, Cfa011676, Cfa011082, Cfa001142,
Cfa008007, Cfa007172, Cfa009064, Cfa009751, Cfa001949, Cfa014452, Cfa004077, Cfa009940, Cfa003343, Cfa003687, Cfa019321, Cfa011680, Cfa018915, Cfa001739, Cfa015728, Cfa008640, Cfa006715, Cfa007719, Cfa003914, Cfa018363, Cfa011575, Cfa004787, Cfa003110, Cfa003306, Cfa014482,
Cfa019999, Cfa006564, Cfa002031, Cfa008756, Cfa000639, Cfa010973, Cfa008462, Cfa013890, Cfa016689, Cfa023360, Cfa007775, Cfa013906, Cfa021924, Cfa012943, Cfa015575, Cfa015940, Cfa009040, Cfa009438

RNA processing > organelle machinery > RNA modification > C-to-U RNA editing > RNA editing co-factor (WTG1) (1):
- Cfa016215
